Carbohydrate-active enzymes of one genome, by CAZy family (locus or protein name [GenBank protein]).
Glycoside Hydrolases (GH) in 66 proteins; GlycosylTransferases (GT) in 49 proteins; Polysaccharide Lyases (PL) in 3 proteins; Carbohydrate Esterases (CE) in 3 proteins; Carbohydrate-Binding Modules (CBM) in 12 proteins

GH1 (4): RI689_00590 [XWQ02268.1]; RI689_00655 [XWQ00910.1]; RI689_11885 [XWQ00080.1]; RI689_04805 [XWQ01707.1]
GH2 (4): RI689_01930 [XWQ01157.1]; RI689_00645 [XWQ00908.1]; RI689_01160 [XWQ01009.1]; RI689_11190 [XWP99945.1]
GH3 (8): RI689_00635 [XWQ00906.1]; RI689_01655 [XWQ01102.1]; RI689_05630 [XWQ01859.1]; RI689_00565 [XWQ00893.1]; RI689_05160 [XWQ01770.1]; RI689_00650 [XWQ00909.1]; RI689_00315 [XWQ00849.1]; RI689_00560 [XWQ00892.1]
GH4 (1): RI689_01895 [XWQ01150.1]
GH5+CBM2 (1): RI689_12860 (fragment) [XWQ00266.1]
GH5+CBM2+CBM63 (1): RI689_15915 [XWQ02370.1]
GH10 (2): RI689_00600 [XWQ00899.1]; RI689_08905 [XWP99511.1]
GH13 (7): RI689_09115 (TreS) [XWP99551.1]; RI689_07460 [XWQ02304.1]; RI689_02865 [XWQ01336.1]; RI689_14740 [XWQ00618.1]; RI689_07630 (TreY) [XWQ02241.1]; RI689_12565 (TreS) [XWQ00210.1]; RI689_13295 (fragment) [XWQ00345.1]
GH15 (2): RI689_05795 [XWQ01891.1]; RI689_04560 [XWQ01662.1]
GH26 (3): RI689_14170 [XWQ00510.1]; RI689_11905 (OpgC) [XWQ00084.1]; RI689_14175 [XWQ00511.1]
GH27 (1): RI689_01995 [XWQ01169.1]
GH28 (1): RI689_15120 [XWQ00689.1]
GH31 (2): RI689_01965 [XWQ01164.1]; RI689_00685 (YicI) [XWQ00916.1]
GH32 (1): RI689_03390 [XWQ01435.1]
GH35 (2): RI689_14215 [XWQ00519.1]; RI689_00660 [XWQ00911.1]
GH36 (2): RI689_01745 [XWQ01120.1]; RI689_02005 [XWQ01171.1]
GH38 (2): RI689_01890 [XWQ01149.1]; RI689_06755 [XWQ02074.1]
GH43 (2): RI689_00665 [XWQ00912.1]; RI689_11670 [XWQ00040.1]
GH43+CBM91 (1): RI689_00705 [XWQ00920.1]
GH51 (2): RI689_12820 [XWQ00258.1]; RI689_01715 [XWQ01114.1]
GH68 (1): RI689_03395 [XWQ01436.1]
GH78 (1): RI689_00675 [XWQ00914.1]
GH95 (1): RI689_01570 [XWQ01085.1]
GH114 (1): RI689_02570 (fragment) [XWQ01281.1]
GH127 (1): RI689_04365 [XWQ01623.1]
GH184 (2): RI689_15875 [XWQ02362.1]; RI689_14265 [XWQ00529.1]
GHnc (3): RI689_01840 [XWQ01139.1]; RI689_12710 [XWQ00236.1]; RI689_14645 [XWQ00602.1]
GT1 (3): RI689_01060 [XWQ00990.1]; RI689_01270 [XWQ01028.1]; RI689_02710 [XWQ01309.1]
GT2 (13): RI689_05575 [XWQ01849.1]; RI689_05530 [XWQ01841.1]; RI689_06855 [XWQ02094.1]; RI689_12110 [XWQ00123.1]; RI689_07205 [XWQ02160.1]; RI689_11025 [XWP99913.1]; RI689_05505 [XWQ01836.1]; RI689_12255 [XWQ00151.1]; RI689_08550 [XWP99443.1]; RI689_05500 [XWQ01835.1]; RI689_05520 [XWQ01839.1]; RI689_05515 [XWQ01838.1]; RI689_11920 [XWQ00087.1]
GT2+GT2 (1): RI689_04525 [XWQ01655.1]
GT4 (15): RI689_08525 [XWP99438.1]; RI689_08500 [XWP99434.1]; RI689_05455 [XWQ01826.1]; RI689_15555 [XWQ00770.1]; RI689_03960 [XWQ02283.1]; RI689_04485 [XWQ01647.1]; RI689_09105 [XWP99549.1]; RI689_14135 [XWQ00503.1]; RI689_05290 [XWQ01795.1]; RI689_02705 [XWQ01308.1]; RI689_04495 [XWQ01649.1]; RI689_09135 (GlgA) [XWP99555.1]; RI689_12055 [XWQ00112.1]; RI689_03965 [XWQ01547.1]; RI689_01410 [XWQ01054.1]
GT9 (3): RI689_14125 [XWQ02338.1]; RI689_14190 [XWQ00514.1]; RI689_14070 [XWQ00492.1]
GT20 (1): RI689_05860 [XWQ01904.1]
GT28 (1): RI689_09870 (MurG) [XWP99694.1]
GT35 (1): RI689_07465 (GlgP) [XWQ02208.1]
GT39 (1): RI689_12580 [XWQ00213.1]
GT51 (2): RI689_05000 [XWQ01743.1]; RI689_04975 [XWQ01739.1]
GT94 (1): RI689_04530 [XWQ01656.1]
GT119 (2): RI689_00105 [XWQ00811.1]; RI689_09875 (FtsW) [XWP99695.1]
GTnc (5): RI689_02990 [XWQ01358.1]; RI689_06865 [XWQ02096.1]; RI689_14130 [XWQ00502.1]; RI689_04135 [XWQ01580.1]; RI689_08540 [XWP99441.1]
PL3 (2): RI689_00325 [XWQ00851.1]; RI689_00255 [XWQ00838.1]
PLnc (1): RI689_04475 [XWQ01645.1]
CE7 (1): RI689_01290 [XWQ01032.1]
CE14 (2): RI689_11520 [XWQ00012.1]; RI689_11850 (McA) [XWQ00073.1]
CBM22+GH10 (1): RI689_08910 [XWP99512.1]
CBM48+GH13 (5): RI689_07635 (GlgX) [XWQ02242.1]; RI689_07455 (GlgB) [XWQ02207.1]; RI689_07475 [XWQ02210.1]; RI689_04210 (GlgX) [XWQ01594.1]; RI689_07625 (TreZ) [XWQ02240.1]
CBM50+CBM50+CBM50+GH184 (1): RI689_09935 [XWP99707.1]
CBM63 (1): RI689_07895 [XWP99322.1]

Name of this entry: Clavibacter michiganensis KOR_14372.